Pathway: Base excision repair - Clostridium autoethanogenum
KEGG pathway cah03410
Organism: Clostridium autoethanogenum (Prokaryotes > Bacteria > Clostridia > Clostridium)
The steps and any description are KEGG's general ones. This genome's genes are matched to them by orthology.
Class: Genetic Information Processing > Replication and repair

[Genes]
* CAETHG_1579: DNA-3-methyladenine glycosylase [K03660; EC 3.2.2.-, 4.2.99.18]
* CAETHG_2298: DNA-3-methyladenine glycosylase [K03652; EC 3.2.2.21]
* CAETHG_1539: DNA-3-methyladenine glycosylase I [K01246; EC 3.2.2.20]
* CAETHG_2223: uracil-DNA glycosylase [K21929; EC 3.2.2.27]
* CAETHG_2274: uracil-DNA glycosylase [K21929; EC 3.2.2.27]
* CAETHG_0108: deoxyribonuclease IV [K01151; EC 3.1.21.2]
* polA (CAETHG_1259): DNA polymerase I [K02335; EC 2.7.7.7]
* recJ (CAETHG_3018): single-stranded-DNA-specific exonuclease RecJ [K07462; EC 3.1.-.-]
* ligA (CAETHG_1558): NAD-dependent DNA ligase LigA [K01972; EC 6.5.1.2]
